Upstream protein: Phlpp2
Organism: Mus musculus (translated from human by orthology)
Modification: phosphorylation
Evidence: text mining, prediction, high-throughput screens or automatic expansion of pathway diagrams; not curated as such by hand; the effect may be indirect
Protein name: PH domain leucine-rich repeat-containing protein phosphatase 2

Proteins and sites reported downstream:
1. Gsk3b: Ser9 [REACH; PMID 20836557]